Gluconeogenesis in Flavobacterium laiguense

Class: Carbohydrate biosynthesis. Proteins placed by automatic annotation (unreviewed entries).

Member: pyruvate, water dikinase (EC 2.7.9.2). Genes: DB891_10755 (A0A2U1JUR4)
  pyruvate + ATP + H2O = phosphoenolpyruvate + AMP + phosphate + 2 H(+) [RHEA:11364]
Member: glucose-6-phosphate isomerase (EC 5.3.1.9). Genes: pgi (DB891_00985, A0A2U1K2N5)
  alpha-D-glucose 6-phosphate = beta-D-fructose 6-phosphate [RHEA:11816]
Member: triose-phosphate isomerase (EC 5.3.1.1). Genes: tpiA (DB891_16970, A0A2U1JKQ7)
  D-glyceraldehyde 3-phosphate = dihydroxyacetone phosphate [RHEA:18585]
Member: phosphoenolpyruvate carboxykinase (ATP) (EC 4.1.1.49). Genes: pckA (DB891_10120, A0A2U1JUW1), pckA (DB891_00100, A0A2U1K2Q5)
  oxaloacetate + ATP = phosphoenolpyruvate + ADP + CO2 [RHEA:18617]
